# Galactose Metabolism (SMP0412456)

Organism: Escherichia coli O157:H7 str. Sakai
Category: Metabolite Pathway / Metabolic

## Description
Galactose can be synthesized through two pathways: melibiose degradation involving an alpha galactosidase and lactose degradation involving a beta galactosidase. Melibiose is first transported inside the cell through the melibiose:Li+/Na+/H+ symporter. Once inside the cell, melibiose is degraded through alpha galactosidase into an alpha-D-galactose and a beta-D-glucose. The beta-D-glucose is phosphorylated by a glucokinase to produce a beta-D-glucose-6-phosphate which can spontaneously be turned into a alpha D glucose 6 phosphate. This alpha D-glucose-6-phosphate is metabolized into a glucose -1-phosphate through a phosphoglucomutase-1. The glucose -1-phosphate is transformed into a uridine diphosphate glucose through UTP--glucose-1-phosphate uridylyltransferase. The product, uridine diphosphate glucose, can undergo a reversible reaction in which it can be turned into uridine diphosphategalactose through an UDP-glucose 4-epimerase. Galactose can also be produced by lactose degradation involving a lactose permease to uptake lactose from the environment and a beta-galactosidase to turn lactose into Beta-D-galactose. Beta-D-galactose can also be uptaken from the environment through a galactose proton symporter. Galactose is degraded through the following process: Beta-D-galactose is introduced into the cytoplasm through a galactose proton symporter, or it can be synthesized from an alpha lactose that is introduced into the cytoplasm through a lactose permease. Alpha lactose interacts with water through a beta-galactosidase resulting in a beta-D-glucose and beta-D-galactose. Beta-D-galactose is isomerized into D-galactose. D-Galactose undergoes phosphorylation through a galactokinase, hence producing galactose 1 phosphate. On the other side of the pathway, a gluose-1-phosphate (product of the interaction of alpha-D-glucose 6-phosphate with a phosphoglucomutase resulting in a alpha-D-glucose-1-phosphate, an isomer of Glucose 1-phosphate, or an isomer of Beta-D-glucose 1-phosphate) interacts with UTP and a hydrogen ion in order to produce a uridine diphosphate glucose. This is followed by the interaction of galactose-1-phosphate with an established amount of uridine diphosphate glucose through a galactose-1-phosphate uridylyltransferase, which in turn output a glucose-1-phosphate and a uridine diphosphate galactose. The glucose -1-phosphate is transformed into a uridine diphosphate glucose through UTP--glucose-1-phosphate uridylyltransferase. The product, uridine diphosphate glucose, can undergo a reversible reaction in which it can be turned into uridine diphosphategalactose through an UDP-glucose 4-epimerase, and so the cycle can keep going as long as more lactose or galactose is imported into the cell

## Reactions among these elements
1. Adenosine triphosphate + α-D-Glucose => Adenosine diphosphate + Glucose 6-phosphate; catalyst: Glucokinase
2. α-Lactose + Water => 2 D-Galactose; catalyst: Beta-galactosidase
3. D-Galactose + Adenosine triphosphate => Galactose 1-phosphate + Adenosine diphosphate; catalyst: Galactokinase, galactokinase
4. Melibiose + Water => D-Galactose + β-D-Glucose; catalyst: alpha-galactosidase
5. β-D-Glucose + Adenosine triphosphate => β-D-Glucose 6-phosphate + Adenosine diphosphate; catalyst: Glucokinase, glucokinase
6. β-D-Glucose 6-phosphate <=> Glucose 6-phosphate; catalyst: Glucose-6-phosphate isomerase, Aldose 1-epimerase, glucose-6-phosphate isomerase, putative aldose 1-epimerase
7. α-D-Glucose <=> β-D-Glucose; catalyst: Aldose 1-epimerase
8. β-D-glucose 1-phosphate => α-D-glucose-1-phosphate
9. Galactose 1-phosphate + Uridine diphosphate glucose => Uridine diphosphategalactose + α-D-glucose-1-phosphate; catalyst: galactose-1-phosphate uridylyltransferase
10. Uridine diphosphategalactose => Uridine diphosphate glucose; catalyst: UDP-glucose 4-epimerase, galactose-1-phosphate uridylyltransferase, Galactose-1-phosphate uridylyltransferase

## Proteins
Lactose permease; Galactose-proton symporter; Melibiose carrier protein; Galactokinase; Beta-galactosidase; Putative beta-phosphoglucomutase; Phosphoglucomutase-1; Aldose 1-epimerase; Alpha-galactosidase; Glucokinase; UDP-glucose 4-epimerase; Galactose-1-phosphate uridylyltransferase; UTP--glucose-1-phosphate uridylyltransferase_; Glucose-6-phosphate isomerase; putative aldose 1-epimerase; Phosphocarrier protein HPr; PTS system glucose-specific EIICB component; Glucose-specific phosphotransferase enzyme IIA component; Pgi

## Genes in the diagram
lacY, galP, melB, galK, lacZ, ycjU, galM, melA, glk, galE, galT, galU, pgi, yeaD, ptsH, ptsG, crr

## Compounds and other labels in the diagram
Adenosine diphosphate; Adenosine triphosphate; D-Galactose; Galactose 1-phosphate; Gluconeogenesis; Glucose 6-phosphate; Hydrogen Ion; L-Malic acid; Lactose permease; Lithium; Melibiose; Pyrophosphate; Sodium; Uridine diphosphategalactose; Uridine diphosphate glucose; Uridine triphosphate; Water; α-D-Glucose; α-D-glucose-1-phosphate; α-Lactose; β-D-Galactose; β-D-Glucose; β-D-glucose 1-phosphate; β-D-Glucose 6-phosphate

## References
PMID 3158881, PMID 8905232, PMID 9278503, PMID 6313347, PMID 17126292, PMID 9097039, PMID 16738553, PMID 1530890